Organism: Mus caroli. Proteins placed by automatic annotation (unreviewed entries).

Sub-pathway: succinyl-CoA from propanoyl-CoA
Step 1 of 3: propionyl-CoA carboxylase (EC 6.4.1.3). Genes: Pcca (A0A6P7PXE0)
  propanoyl-CoA + hydrogencarbonate + ATP = (S)-methylmalonyl-CoA + ADP + phosphate + H(+) [RHEA:23720]
Step 1 of 3: propionyl-CoA carboxylase (EC 6.4.1.3). Genes: Pcca (A0A6P5R222)
  propanoyl-CoA + hydrogencarbonate + ATP = (S)-methylmalonyl-CoA + ADP + phosphate + H(+) [RHEA:23720]
  butanoyl-CoA + hydrogencarbonate + ATP = (2S)-ethylmalonyl-CoA + ADP + phosphate + H(+) [RHEA:59520]

Pathway: propanoyl-CoA degradation (metabolic intermediate metabolism) in Mus caroli.
